Naphthalene degradation - Metapseudomonas furukawaii
KEGG pathway pfuw00626
Organism: Metapseudomonas furukawaii (Prokaryotes > Bacteria > other Gammaproteobacteria > Metapseudomonas)
The steps and any description are KEGG's general ones. This genome's genes are matched to them by orthology.
Class: Metabolism > Xenobiotics biodegradation and metabolism

## Reactions
Salicylate => Catechol. Salicylate + Oxygen + NADH + H+ <=> Catechol + CO2 + NAD+ + H2O (R00818, EC 1.14.13.1). Catalysed by salicylate hydroxylase: salA (KF707C_16120), KF707C_29620.
3-Methylsalicylate => 2,3-Dihydroxytoluene. 3-Methylsalicylate + Oxygen + NADH + H+ <=> 2,3-Dihydroxytoluene + NAD+ + CO2 + H2O (R06915, EC 1.14.13.1). Catalysed by salicylate hydroxylase: salA, KF707C_29620.
1-Hydroxymethylnaphthalene => 1-Naphthaldehyde. 1-Hydroxymethylnaphthalene + NAD+ <=> 1-Naphthaldehyde + NADH + H+ (R06917, EC 1.1.1.1). Catalysed by S-(hydroxymethyl)glutathione dehydrogenase / alcohol dehydrogenase: KF707C_45090.
(2-Naphthyl)methanol => 2-Naphthaldehyde. (2-Naphthyl)methanol + NAD+ <=> 2-Naphthaldehyde + NADH + H+ (R06927, EC 1.1.1.1). Catalysed by S-(hydroxymethyl)glutathione dehydrogenase / alcohol dehydrogenase: KF707C_45090.
4-Hydroxymethylsalicylate => 4-Hydroxymethylcatechol. 4-Hydroxymethylsalicylate + Oxygen + NADH + H+ <=> 4-Hydroxymethylcatechol + NAD+ + H2O + CO2 (R06936, EC 1.14.13.1). Catalysed by salicylate hydroxylase: salA, KF707C_29620.
4-Methylsalicylate => 4-Methylcatechol. 4-Methylsalicylate + Oxygen + NADH + H+ <=> 4-Methylcatechol + NAD+ + H2O + CO2 (R06939, EC 1.14.13.1). Catalysed by salicylate hydroxylase: salA, KF707C_29620.
